Pantoea.stewartii_5_model (LanCong07/maize): Starch and sucrose metabolism
Organism: Pantoea stewartii
4 reactions.
The model file names no subsystems; reactions are grouped by the subsystem or pathway that their identifiers have in BiGG, VMH, KEGG or MetaCyc, so a group may be only a fragment of its pathway.

1. Beta-glucosidase (BGLA), EC 3.2.1.21, 3.2.1.74
   Cellobiose + H2O <=> 2 D-Glucose  (cytosol)
   KEGG R00306, R06104; MetaNetX MNXR96241

2. RXN-12960 (MAK)
   ATP + Maltose <=> ADP + H+ + Alpha-maltose 1-phosphate  (cytosol)

3. Maltosyltransferase  4 units specific (MALTT)
   2 Alpha-maltose 1-phosphate => Glycogen 4 units linear glucan + 2 Phosphate  (cytosol)

4. Glycogen phosphorylase  4 units (GLCP3)
   Glycogen 4 units linear glucan + 4 Phosphate => 4 D-Glucose 1-phosphate  (cytosol)